FMN biosynthesis in Sphaerimonospora thailandensis

Class: Cofactor biosynthesis. Proteins placed by automatic annotation (unreviewed entries).

Sub-pathway: FMN from riboflavin (ATP route)
Step 1 of 1: riboflavin kinase (EC 2.7.1.26); FAD synthase (EC 2.7.7.2). Genes: Mth01_09890 (A0A8J3R6I4)
  riboflavin + ATP = FMN + ADP + H(+) [RHEA:14357]
  FMN + ATP + H(+) = FAD + diphosphate [RHEA:17237]
